Valine, leucine and isoleucine biosynthesis - Mycobacterium intracellulare MOTT-02
KEGG pathway mit00290
Organism: Mycobacterium intracellulare MOTT-02 (Prokaryotes > Bacteria > Actinomycetota > Mycobacterium)
Derived from the reference map by orthology, which does not show that the pathway is active here.
Class: Metabolism > Amino acid metabolism

[Valine/isoleucine biosynthesis, pyruvate => valine / 2-oxobutanoate => isoleucine (module M00019, complete in this genome)]
1. Pyruvate => (S)-2-Acetolactate. (S)-2-Acetolactate + CO2 <=> 2 Pyruvate (R00226, EC 2.2.1.6). Catalysed by acetolactate synthase I/II/III large subunit: OCO_05560, OCO_36710, OCO_36260, OCO_48480, OCO_43140, OCO_50320; acetolactate synthase I/III small subunit: OCO_36700.
2. (S)-2-Acetolactate <=> 3-Hydroxy-3-methyl-2-oxobutanoic acid (R05071, EC 1.1.1.86). Catalysed by ketol-acid reductoisomerase: OCO_36690.
3. 3-Hydroxy-3-methyl-2-oxobutanoic acid <=> (R)-2,3-Dihydroxy-3-methylbutanoate. (R)-2,3-Dihydroxy-3-methylbutanoate + NADP+ <=> 3-Hydroxy-3-methyl-2-oxobutanoic acid + NADPH + H+ (R04440, EC 1.1.1.86). Catalysed by ketol-acid reductoisomerase: OCO_36690.
- Alternative to steps 2-3: (S)-2-Acetolactate => (R)-2,3-Dihydroxy-3-methylbutanoate. (R)-2,3-Dihydroxy-3-methylbutanoate + NADP+ <=> (S)-2-Acetolactate + NADPH + H+ (R04439, EC 1.1.1.86). Catalysed by ketol-acid reductoisomerase: OCO_36690.
4. (R)-2,3-Dihydroxy-3-methylbutanoate => 3-Methyl-2-oxobutanoic acid. (R)-2,3-Dihydroxy-3-methylbutanoate <=> 3-Methyl-2-oxobutanoic acid + H2O (R04441, EC 4.2.1.9). Catalysed by dihydroxy-acid dehydratase: OCO_49080.
5. 3-Methyl-2-oxobutanoic acid => L-Valine. L-Valine + 2-Oxoglutarate <=> 3-Methyl-2-oxobutanoic acid + L-Glutamate (R01214, EC 2.6.1.42). Catalysed by branched-chain amino acid aminotransferase: OCO_22300.
6. New starting compound: 2-Oxobutanoate => (S)-2-Aceto-2-hydroxybutanoate. Pyruvate + 2-Oxobutanoate <=> (S)-2-Aceto-2-hydroxybutanoate + CO2 (R08648, EC 2.2.1.6). Catalysed by acetolactate synthase I/II/III large subunit: OCO_05560, OCO_36710, OCO_36260, OCO_48480, OCO_43140, OCO_50320; acetolactate synthase I/III small subunit: OCO_36700.
7. (S)-2-Aceto-2-hydroxybutanoate <=> (R)-3-Hydroxy-3-methyl-2-oxopentanoate (R05069, EC 1.1.1.86). Catalysed by ketol-acid reductoisomerase: OCO_36690.
8. (R)-3-Hydroxy-3-methyl-2-oxopentanoate <=> (R)-2,3-Dihydroxy-3-methylpentanoate. (R)-2,3-Dihydroxy-3-methylpentanoate + NADP+ <=> (R)-3-Hydroxy-3-methyl-2-oxopentanoate + NADPH + H+ (R05068, EC 1.1.1.86). Catalysed by ketol-acid reductoisomerase: OCO_36690.
9. (R)-2,3-Dihydroxy-3-methylpentanoate => (S)-3-Methyl-2-oxopentanoic acid. (R)-2,3-Dihydroxy-3-methylpentanoate <=> (S)-3-Methyl-2-oxopentanoic acid + H2O (R05070, EC 4.2.1.9). Catalysed by dihydroxy-acid dehydratase: OCO_49080.
10. (S)-3-Methyl-2-oxopentanoic acid => L-Isoleucine. L-Isoleucine + 2-Oxoglutarate <=> (S)-3-Methyl-2-oxopentanoic acid + L-Glutamate (R02199, EC 2.6.1.42). Catalysed by branched-chain amino acid aminotransferase: OCO_22300.

[Leucine biosynthesis, 2-oxoisovalerate => 2-oxoisocaproate (module M00432, complete in this genome)]
1. 3-Methyl-2-oxobutanoic acid + Acetyl-CoA => alpha-Isopropylmalate. alpha-Isopropylmalate + CoA <=> Acetyl-CoA + 3-Methyl-2-oxobutanoic acid + H2O (R01213, EC 2.3.3.13). Catalysed by 2-isopropylmalate synthase: OCO_03450.
2. alpha-Isopropylmalate <=> (2R,3S)-3-Isopropylmalate. alpha-Isopropylmalate <=> 2-Isopropylmaleate + H2O (R03968, EC 4.2.1.33). Catalysed by 3-isopropylmalate/(R)-2-methylmalate dehydratase large subunit: OCO_36580; 3-isopropylmalate/(R)-2-methylmalate dehydratase small subunit: OCO_36570. Then: (2R,3S)-3-Isopropylmalate <=> 2-Isopropylmaleate + H2O (R04001, EC 4.2.1.33). Catalysed by 3-isopropylmalate/(R)-2-methylmalate dehydratase large subunit: OCO_36580; 3-isopropylmalate/(R)-2-methylmalate dehydratase small subunit: OCO_36570.
3. (2R,3S)-3-Isopropylmalate => 4-Methyl-2-oxopentanoate. (2R,3S)-3-Isopropylmalate + NAD+ <=> (2S)-2-Isopropyl-3-oxosuccinate + NADH + H+ (R04426, EC 1.1.1.85). Catalysed by 3-isopropylmalate dehydrogenase: OCO_36650. Then: 4-Methyl-2-oxopentanoate + CO2 <=> (2S)-2-Isopropyl-3-oxosuccinate (R01652). Non-enzymatic.

[Isoleucine biosynthesis, pyruvate => 2-oxobutanoate (module M00535, partly present)]
1. Pyruvate => (R)-2-Methylmalate. Reaction R07399. No gene is listed for this step.
2. (R)-2-Methylmalate => 2-Methylmaleate. (R)-2-Methylmalate <=> 2-Methylmaleate + H2O (R03896, EC 4.2.1.35). Catalysed by 3-isopropylmalate/(R)-2-methylmalate dehydratase large subunit: OCO_36580; 3-isopropylmalate/(R)-2-methylmalate dehydratase small subunit: OCO_36570.
3. 2-Methylmaleate => D-erythro-3-Methylmalate. 2-Methylmaleate + H2O <=> D-erythro-3-Methylmalate (R03898, EC 4.2.1.35). Catalysed by 3-isopropylmalate/(R)-2-methylmalate dehydratase large subunit: OCO_36580; 3-isopropylmalate/(R)-2-methylmalate dehydratase small subunit: OCO_36570.
4. D-erythro-3-Methylmalate => 2-Oxobutanoate. 2-Oxobutanoate + CO2 + NADH + H+ <=> D-erythro-3-Methylmalate + NAD+ (R00994, EC 1.1.1.85). Catalysed by 3-isopropylmalate dehydrogenase: OCO_36650.

[Further reactions]
- L-Threonine => 2-Oxobutanoate. L-Threonine <=> 2-Oxobutanoate + Ammonia (R00996, EC 4.3.1.19). Catalysed by threonine dehydratase: OCO_30610.
- 3-Methyl-2-oxobutanoic acid <=> L-Valine. L-Valine + Pyruvate <=> 3-Methyl-2-oxobutanoic acid + L-Alanine (R01215, EC 2.6.1.66). Catalysed by alanine-synthesizing transaminase: OCO_47220.
- L-Leucine <=> 4-Methyl-2-oxopentanoate. L-Leucine + 2-Oxoglutarate <=> 4-Methyl-2-oxopentanoate + L-Glutamate (R01090, EC 2.6.1.42). Catalysed by branched-chain amino acid aminotransferase: OCO_22300.

[Modules complete in this genome]
- Valine/isoleucine biosynthesis, pyruvate => valine / 2-oxobutanoate => isoleucine (M00019)
- Isoleucine biosynthesis, threonine => 2-oxobutanoate => isoleucine (M00570)
- Leucine biosynthesis, 2-oxoisovalerate => 2-oxoisocaproate (M00432)
